A KEGG organism pathway
Organism: Oncorhynchus masou masou (cherry salmon) (Eukaryotes > Animals > Fishes > other Teleostei)
The steps and any description are KEGG's general ones. This genome's genes are matched to them by orthology.

## Reactions
  beta-Carotene => Retinal. beta-Carotene + Oxygen <=> 2 Retinal (R00032, EC 1.13.11.63). Catalysed by beta-carotene 15,15'-dioxygenase: 135503644, bco1 (135548729), bco1l (135548737).
  Retinal => Retinoate. Retinal + NAD+ + H2O <=> Retinoate + NADH + H+ (R02123, EC 1.2.1.36). Catalysed by retinal dehydrogenase: 135514314, 135549214, aldh1a3 (135555416), 135559030.
  Retinoate => all-trans-Retinoyl-beta-glucuronide. Retinoate + UDP-glucuronate <=> all-trans-Retinoyl-beta-glucuronide + UDP (R02902, EC 2.4.1.17). Catalysed by glucuronosyltransferase: 135504086, 135504103, 135504810, 135508946, 135508947, 135510528, 135516392, 135517493, 135528127, 135531268, 135539240, 135539347, ugt5g2 (135543778), 135547190, 135547318, 135547849, 135548044, 135548184, 135548194, 135548206, 135548232, 135548239, 135548475, 135551100, 135551101, 135558301.
  Retinoate => all-trans-18-Hydroxyretinoic acid. Retinoate + [Reduced NADPH---hemoprotein reductase] + Oxygen <=> all-trans-18-Hydroxyretinoic acid + [Oxidized NADPH---hemoprotein reductase] + H2O (R08390, EC 1.14.14.1). Catalysed by cytochrome P450 family 3 subfamily A: 135527842, 135528700, 135532622, 135532624, 135533635, 135535124, 135535125, 135535126.
  Retinoate => all-trans-5,6-Epoxyretinoic acid. Retinoate + NADPH + H+ + Oxygen <=> all-trans-5,6-Epoxyretinoic acid + NADP+ + H2O (R08391, EC 1.14.14.1). Catalysed by cytochrome P450 family 3 subfamily A: 135527842, 135528700, 135532622, 135532624, 135533635, 135535124, 135535125, 135535126.
  Retinoate => all-trans-4-Hydroxyretinoic acid. Retinoate + [Reduced NADPH---hemoprotein reductase] + Oxygen <=> all-trans-4-Hydroxyretinoic acid + [Oxidized NADPH---hemoprotein reductase] + H2O (R08392, EC 1.14.14.1). Catalysed by cytochrome P450 family 3 subfamily A: 135527842, 135528700, 135532622, 135532624, 135533635, 135535124, 135535125, 135535126.
  Retinal => Retinoate. Retinal + Oxygen + H2O <=> Retinoate + Hydrogen peroxide (R02125, EC 1.2.3.1). Catalysed by aldehyde oxidase: aox6 (135542497), aox5 (135543579).
  11-cis-Retinal <=> 11-cis-Retinol. 11-cis-Retinol + NAD+ <=> 11-cis-Retinal + NADH + H+ (R03048, EC 1.1.1.315, 1.1.1.-). Catalysed by 11-cis-retinol dehydrogenase / 3alpha-hydroxysteroid dehydrogenase: 135530190, 135540989; retinol dehydrogenase 10: 135537785.
  11-cis-Retinol => 11-cis-Retinyl palmitate. Palmitoyl-CoA + 11-cis-Retinol <=> CoA + 11-cis-Retinyl palmitate (R08381, EC 2.3.1.76). Catalysed by diacylglycerol O-acyltransferase 1: 135509456, dgat1b (135520943), dgat1a (135549688), 135551757.
  11-cis-Retinol => 11-cis-Retinyl palmitate. Palmitoylphosphatidylcholine + 11-cis-Retinol <=> 11-cis-Retinyl palmitate + 2-Acyl-sn-glycero-3-phosphocholine (R08389, EC 2.3.1.135). Catalysed by phosphatidylcholine-retinol O-acyltransferase: 135506517, 135507320, 135507769, 135509895, 135509896, 135515396.
  11-cis-Retinal <=> 11-cis-Retinol. 11-cis-Retinol + NADP+ <=> 11-cis-Retinal + NADPH + H+ (R08380, EC 1.1.1.-). Catalysed by retinol dehydrogenase 10: 135537785.
  9-cis-Retinol <=> 9-cis-Retinal. 9-cis-Retinol + NAD+ <=> 9-cis-Retinal + NADH + H+ (R08382, EC 1.1.1.315). Catalysed by 11-cis-retinol dehydrogenase / 3alpha-hydroxysteroid dehydrogenase: 135530190, 135540989.
  9-cis-Retinal => 9-cis-Retinoic acid. 9-cis-Retinal + Oxygen + H2O <=> 9-cis-Retinoic acid + Hydrogen peroxide (R08384, EC 1.2.3.1). Catalysed by aldehyde oxidase: aox6, aox5.
  9-cis-Retinal => 9-cis-Retinoic acid. 9-cis-Retinal + NAD+ + H2O <=> 9-cis-Retinoic acid + NADH + H+ (R08385, EC 1.2.1.36). Catalysed by retinal dehydrogenase: 135514314, 135549214, aldh1a3, 135559030.
  9-cis-Retinol <=> 9-cis-Retinal. 9-cis-Retinol + NADP+ <=> 9-cis-Retinal + NADPH + H+ (R08383, EC 1.1.1.-). Catalysed by retinol dehydrogenase 12: 135507964, si:ch211-107o10.3 (135509329), 135517373, crdhl (135520834), zgc:112332 (135522752), si:dkey-73n8.3 (135523184), 135525464, 135534139, 135534390, 135539233, crdh (135549916), 135552165.
  Retinol <=> Retinal. Retinol + NAD+ <=> Retinal + NADH + H+ (R02124, EC 1.1.1.1, 1.1.1.105). Catalysed by S-(hydroxymethyl)glutathione dehydrogenase / alcohol dehydrogenase: 135508098, 135526489; all-trans-retinol dehydrogenase (NAD+): si:dkey-221h15.4 (135505554), 135515356, sdr16c5b (135517408), 135558597; dehydrogenase/reductase SDR family member 7C: dhrs7cb (135525147), 135555221.
  Retinol => Retinyl ester. Acyl-CoA + Retinol <=> CoA + Retinyl ester (R02366, EC 2.3.1.76). Catalysed by diacylglycerol O-acyltransferase 1: 135509456, dgat1b, dgat1a, 135551757.
  Retinyl ester => Retinol. Retinyl palmitate + H2O <=> Retinol + Hexadecanoic acid (R02368, EC 3.1.1.-). Catalysed by patatin-like phospholipase domain-containing protein 4: pnpla4 (135543552).
  Retinol <=> Retinyl palmitate. Palmitoyl-CoA + Retinol <=> CoA + Retinyl palmitate (R02367, EC 2.3.1.76). Catalysed by diacylglycerol O-acyltransferase 1: 135509456, dgat1b, dgat1a, 135551757.
  Retinol => all-trans-13,14-Dihydroretinol. all-trans-13,14-Dihydroretinol + Acceptor <=> Retinol + Reduced acceptor (R07163, EC 1.3.99.23). Catalysed by all-trans-retinol 13,14-reductase: si:ch1073-13h15.3 (135524916), 135538736, 135553663, 135555769.
  Retinol <=> Retinal. Retinol + NADP+ <=> Retinal + NADPH + H+ (R08379, EC 1.1.1.300, 1.1.1.-). Catalysed by short-chain dehydrogenase/reductase 3: 135504542, 135528097, dhrs3b (135540080), 135542038; retinol dehydrogenase 8: zgc:109982 (135513068), 135526190, rdh8a (135554176), zmp:0000001048 (135554177), 135555595; retinol dehydrogenase 10: 135537785; retinol dehydrogenase 12: 135507964, si:ch211-107o10.3, 135517373, crdhl, zgc:112332, si:dkey-73n8.3, 135525464, 135534139, 135534390, 135539233, crdh, 135552165; retinol dehydrogenase 13: 135504907.
  Retinol => Retinyl ester. Phosphatidylcholine + Retinol <=> 2-Acyl-sn-glycero-3-phosphocholine + Retinyl ester (R08387, EC 2.3.1.135). Catalysed by phosphatidylcholine-retinol O-acyltransferase: 135506517, 135507320, 135507769, 135509895, 135509896, 135515396.
  Retinyl ester => 11-cis-Retinol. Retinyl ester + H2O <=> 11-cis-Retinol + Fatty acid (R08388, EC 3.1.1.64). Catalysed by retinoid isomerohydrolase / lutein isomerase: 135512723, 135512884, 135556426.
  Retinol => all-trans-3,4-Didehydroretinol. Retinol + 2 Reduced adrenal ferredoxin + 2 H+ + Oxygen <=> all-trans-3,4-Didehydroretinol + 2 Oxidized adrenal ferredoxin + 2 H2O (R11952, EC 1.14.19.53). Catalysed by all-trans-retinol 3,4-desaturase: 135543105.

Name of this pathway: Retinol metabolism - Oncorhynchus masou masou (cherry salmon)
KEGG pathway omm00830
Class: Metabolism > Metabolism of cofactors and vitamins
